Aminosugar metabolism in Aeromonas veronii TH0426
Subsystem of AGORA2 Aeromonas veronii TH0426, a genome-scale metabolic model of Aeromonas veronii TH0426, version 2.01. It holds 11 reactions and 13 genes.

1. N-Acetylglucosamine-6-Phosphate Deacetylase, EC 3.5.1.25
   N-acetyl-D-glucosamine 6-phosphate(2-) + H2O => Acetate + D-Glucosamine 6-phosphate  (cytosol)
   Genes: Aeromonas_veronii_TH0426__.RAST.CDS.3311

2. Glucosamine-6-Phosphate Deaminase, EC 3.5.99.6
   D-Glucosamine 6-phosphate + H2O => D-Fructose 6-phosphate + Ammonium  (cytosol)
   Genes: Aeromonas_veronii_TH0426__.RAST.CDS.3310

3. Glutamine-Fructose-6-Phosphate Transaminase, EC 2.6.1.16
   D-Fructose 6-phosphate + L-glutamine => D-Glucosamine 6-phosphate + L-glutamate  (cytosol)
   Genes: Aeromonas_veronii_TH0426__.RAST.CDS.112

4. Hexosaminidase, EC 3.2.1.52
   N,N-diacetylchitobiose + H2O <=> 2 N-acetyl-D-glucosamine  (cytosol)
   Genes: Aeromonas_veronii_TH0426__.RAST.CDS.3308

5. UDP-N-Acetylglucosamine Diphosphorylase, EC 2.7.7.23
   N-Acetyl-D-glucosamine 1-phosphate + H+ + UTP => Diphosphate + UDP-N-acetyl-alpha-D-glucosamine(2-)  (cytosol)
   Genes: Aeromonas_veronii_TH0426__.RAST.CDS.105 and Aeromonas_veronii_TH0426__.RAST.CDS.105

6. UDP-N-acetylglucosamine 2-epimerase, EC 5.1.3.14
   UDP-N-acetyl-alpha-D-glucosamine(2-) <=> UDP-N-acetyl-D-mannosamine  (cytosol)
   Genes: Aeromonas_veronii_TH0426__.RAST.CDS.4245 or Aeromonas_veronii_TH0426__.RAST.CDS.4246

7. UDP-N-acetyl-D-glucosamine 2-epimerase (Hydrolysis), EC 3.2.1.183, 5.1.3.14, 5.1.3.7
   H2O + UDP-N-acetyl-alpha-D-glucosamine(2-) <=> N-acetyl-D-mannosamine + H+ + UDP  (cytosol)
   Genes: Aeromonas_veronii_TH0426__.RAST.CDS.4245 or Aeromonas_veronii_TH0426__.RAST.CDS.4246

8. N-acetylneuraminate synthase, EC 2.5.1.56, 4.1.3.19
   N-acetyl-D-mannosamine + H2O + Phosphoenolpyruvate => N-acetylneuraminate + phosphate  (cytosol)
   Genes: Aeromonas_veronii_TH0426__.RAST.CDS.3090

9. UDP-N-Acetylglucosamine 4-Epimerase, EC 5.1.3.7
   UDP-N-acetyl-alpha-D-glucosamine(2-) <=> UDP-N-acetyl-D-galactosamine(2-)  (cytosol)
   Genes: Aeromonas_veronii_TH0426__.RAST.CDS.973 or Aeromonas_veronii_TH0426__.RAST.CDS.3411 or Aeromonas_veronii_TH0426__.RAST.CDS.305

10. UDP-N-acetylglucosamine acyltransferase, EC 2.3.1.129
   (R)-3-Hydroxytetradecanoyl-[acyl-carrier protein] + UDP-N-acetyl-alpha-D-glucosamine(2-) <=> acyl carrier protein + UDP-3-O-(3-hydroxytetradecanoyl)-N-acetylglucosamine  (cytosol)
   Genes: Aeromonas_veronii_TH0426__.RAST.CDS.3708

11. UDP-N-acetylglucosamine 1-carboxyvinyltransferase (EC 2.5.1.7)
   Phosphoenolpyruvate + UDP-N-acetyl-alpha-D-glucosamine(2-) <=> phosphate + UDP-N-acetyl-3-O-(1-carboxyvinyl)-D-glucosamine  (cytosol)
   Genes: Aeromonas_veronii_TH0426__.RAST.CDS.550